Phosphatidylethanolamine biosynthesis in Knoellia remsis

Class: Phospholipid metabolism. Proteins placed by automatic annotation (unreviewed entries).

Sub-pathway: phosphatidylethanolamine from CDP-diacylglycerol
Step 2 of 2: phosphatidylserine decarboxylase (EC 4.1.1.65). Genes: psd (BCF74_105142, A0A2T0UUJ8)
  a 1,2-diacyl-sn-glycero-3-phospho-L-serine + H(+) = a 1,2-diacyl-sn-glycero-3-phosphoethanolamine + CO2 [RHEA:20828]
